Organism: Tripterygium wilfordii
Source: MapMan bin assignment (PLAZA 5.0)

Genes assigned to this bin (1):
- TWI38G0227

MapMan bin: Protein biosynthesis > ribosome biogenesis > small ribosomal subunit (SSU) > SSU processome > pre-40S ribosomal subunit nuclear assembly > assembly factor (ENP1)
Identifier: 17.1.3.2.1.5
Parent bin: Protein biosynthesis > ribosome biogenesis > small ribosomal subunit (SSU) > SSU processome > pre-40S ribosomal subunit nuclear assembly
